Organism: Dioscorea dumetorum
Source: MapMan bin assignment (PLAZA 5.0)

Genes assigned to this bin (2):
- DDU407G0023
- DDU689G0302

MapMan bin: Chromatin organisation > DNA methylation > RNA-directed DNA methylation (RdDM) pathway > methyl-DNA-binding factor (SUVH2/9)
Identifier: 12.5.1.1
Parent bin: Chromatin organisation > DNA methylation > RNA-directed DNA methylation (RdDM) pathway
